Pathway: Spliceosome - Huiozyma naganishii
KEGG pathway kng03040
Organism: Huiozyma naganishii (Eukaryotes > Fungi > Ascomycetes > Saccharomycetes)
The steps and any description are KEGG's general ones. This genome's genes are matched to them by orthology.
Class: Genetic Information Processing > Transcription

[Genes]
  KNAG0C03530 (KNAG_0C03530): hypothetical protein [K03283]
  KNAG0F01040 (KNAG_0F01040): hypothetical protein [K03283]
  KNAG0J02800 (KNAG_0J02800): hypothetical protein [K03283]
  KNAG0D04930 (KNAG_0D04930): SNW domain-containing protein 1 [K06063]
  KNAG0E01050 (KNAG_0E01050): hypothetical protein [K10599; EC 2.3.2.27]
  KNAG0E01440 (KNAG_0E01440): small nuclear ribonucleoprotein B and B' [K11086]
  KNAG0K01890 (KNAG_0K01890): small nuclear ribonucleoprotein D1 [K11087]
  KNAG0A02810 (KNAG_0A02810): small nuclear ribonucleoprotein D3 [K11088]
  KNAG0D01050 (KNAG_0D01050): U2 small nuclear ribonucleoprotein A' [K11092]
  KNAG0L01580 (KNAG_0L01580): U1 small nuclear ribonucleoprotein 70kDa [K11093]
  KNAG0F03200 (KNAG_0F03200): U1 small nuclear ribonucleoprotein C [K11095]
  KNAG0F03010 (KNAG_0F03010): small nuclear ribonucleoprotein D2 [K11096]
  KNAG0B03830 (KNAG_0B03830): small nuclear ribonucleoprotein E [K11097]
  KNAG0F03940 (KNAG_0F03940): small nuclear ribonucleoprotein F [K11098]
  KNAG0E03380 (KNAG_0E03380): small nuclear ribonucleoprotein G [K11099]
  KNAG0G03180 (KNAG_0G03180): U4/U6.U5 tri-snRNP-associated protein 1 [K11984]
  KNAG0D02020 (KNAG_0D02020): U6 snRNA-associated Sm-like protein LSm2 [K12621]
  KNAG0B06380 (KNAG_0B06380): U6 snRNA-associated Sm-like protein LSm3 [K12622]
  KNAG0C03440 (KNAG_0C03440): U6 snRNA-associated Sm-like protein LSm4 [K12623]
  KNAG0G01610 (KNAG_0G01610): U6 snRNA-associated Sm-like protein LSm5 [K12624]
  KNAG0C04820 (KNAG_0C04820): U6 snRNA-associated Sm-like protein LSm6 [K12625]
  KNAG0H03630 (KNAG_0H03630): U6 snRNA-associated Sm-like protein LSm7 [K12626]
  KNAG0M01280 (KNAG_0M01280): U6 snRNA-associated Sm-like protein LSm8 [K12627]
  KNAG0F03870 (KNAG_0F03870): U4/U6 small nuclear ribonucleoprotein PRP4 [K12662]
  KNAG0M00660 (KNAG_0M00660): hypothetical protein [K12811; EC 5.6.2.7]
  KNAG0A05850 (KNAG_0A05850): hypothetical protein [K12812; EC 5.6.2.7]
  KNAG0D00560 (KNAG_0D00560): hypothetical protein [K12814; EC 5.6.2.6]
  KNAG0C06500 (KNAG_0C06500): hypothetical protein [K12815; EC 5.6.2.6]
  KNAG0C04950 (KNAG_0C04950): pre-mRNA-processing factor 17 [K12816]
  KNAG0D03360 (KNAG_0D03360): pre-mRNA-splicing factor 18 [K12817]
  KNAG0L00970 (KNAG_0L00970): hypothetical protein [K12818; EC 5.6.2.6]
  KNAG0H02940 (KNAG_0H02940): pre-mRNA-processing factor SLU7 [K12819]
  KNAG0F02450 (KNAG_0F02450): hypothetical protein [K12820; EC 5.6.2.6]
  KNAG0M02470 (KNAG_0M02470): pre-mRNA-processing factor 40 [K12821]
  KNAG0I02050 (KNAG_0I02050): hypothetical protein [K12823; EC 5.6.2.7]
  KNAG0K01810 (KNAG_0K01810): splicing factor 3A subunit 2 [K12826]
  KNAG0K01120 (KNAG_0K01120): splicing factor 3A subunit 3 [K12827]
  KNAG0D02750 (KNAG_0D02750): splicing factor 3B subunit 1 [K12828]
  KNAG0J00670 (KNAG_0J00670): splicing factor 3B subunit 2 [K12829]
  KNAG0G00350 (KNAG_0G00350): splicing factor 3B subunit 3 [K12830]
  KNAG0G03260 (KNAG_0G03260): splicing factor 3B subunit 4 [K12831]
  KNAG0I02320 (KNAG_0I02320): splicing factor 3B subunit 5 [K12832]
  KNAG0A07440 (KNAG_0A07440): PHD finger-like domain-containing protein 5A [K12834]
  KNAG0H00410 (KNAG_0H00410): splicing factor U2AF 65 kDa subunit [K12837]
  KNAG0C06140 (KNAG_0C06140): U4/U6 small nuclear ribonucleoprotein PRP3 [K12843]
  KNAG0B01140 (KNAG_0B01140): U4/U6 small nuclear ribonucleoprotein PRP31 [K12844]
  KNAG0I00390 (KNAG_0I00390): hypothetical protein [K12845]
  KNAG0D02510 (KNAG_0D02510): U4/U6.U5 tri-snRNP-associated protein 2 [K12847]
  KNAG0A05700 (KNAG_0A05700): U4/U6.U5 tri-snRNP component SNU23 [K12848]
  KNAG0K00980 (KNAG_0K00980): pre-mRNA-splicing factor 38 [K12851]
  KNAG0C00990 (KNAG_0C00990): 114 kDa U5 small nuclear ribonucleoprotein component [K12853]
  KNAG0G01900 (KNAG_0G01900): hypothetical protein [K12854; EC 5.6.2.6]
  KNAG0H01250 (KNAG_0H01250): pre-mRNA-processing factor 6 [K12855]
  KNAG0E00670 (KNAG_0E00670): pre-mRNA-processing factor 8 [K12856]
  KNAG0A04130 (KNAG_0A04130): hypothetical protein [K12858; EC 5.6.2.7]
  KNAG0A07360 (KNAG_0A07360): U5 snRNP protein, DIM1 family [K12859]
  KNAG0J02010 (KNAG_0J02010): pre-mRNA-splicing factor CDC5/CEF1 [K12860]
  KNAG0J01680 (KNAG_0J01680): pleiotropic regulator 1 [K12862]
  KNAG0A05010 (KNAG_0A05010): protein CWC15 [K12863]
  KNAG0C04410 (KNAG_0C04410): pre-mRNA-splicing factor SYF1 [K12867]
  KNAG0B00820 (KNAG_0B00820): pre-mRNA-splicing factor SYF2 [K12868]
  KNAG0G02360 (KNAG_0G02360): crooked neck [K12869]
  KNAG0J00860 (KNAG_0J00860): pre-mRNA-splicing factor RBM22/SLT11 [K12872]
  KNAG0I02900 (KNAG_0I02900): bud site selection protein 31 [K12873]
  KNAG0I02330 (KNAG_0I02330): THO complex subunit 2 [K12879]
  KNAG0F00620 (KNAG_0F00620): THO complex subunit 3 [K12880]
  KNAG0C04740 (KNAG_0C04740): THO complex subunit 4 [K12881]
  KNAG0E02230 (KNAG_0E02230): nuclear cap-binding protein subunit 1 [K12882]
  KNAG0F02200 (KNAG_0F02200): nuclear cap-binding protein subunit 2 [K12883]
  KNAG0H01370 (KNAG_0H01370): hypothetical protein [K13025; EC 5.6.2.7]
  KNAG0G02350 (KNAG_0G02350): splicing factor 1 [K13095]
  KNAG0G01200 (KNAG_0G01200): pre-mRNA-splicing factor CWC26 [K13106]
  KNAG0E03510 (KNAG_0E03510): RNA-binding motif protein, X-linked 2 [K13107]
  KNAG0I01760 (KNAG_0I01760): smad nuclear-interacting protein 1 [K13108]
  KNAG0F00700 (KNAG_0F00700): pre-mRNA-splicing factor CWC25 [K28450]
  KNAG0B03940 (KNAG_0B03940): pre-mRNA-splicing factor SPP2 [K28512]
  KNAG0E03500 (KNAG_0E03500): splicing factor YJU2 [K28527]
